# Glycosaminoglycan degradation - Podospora bellae-mahoneyi
KEGG pathway pbel00531
Organism: Podospora bellae-mahoneyi (Eukaryotes > Fungi > Ascomycetes > Sordariomycetes)
Projected from a reference pathway through KEGG orthologs, so not all of it need apply to this organism.
Only part of this genome's gene assignments is listed here.
Class: Metabolism > Glycan biosynthesis and metabolism

Reactions
(Gal)1 (GlcNAc)2 (S)1 => (Gal)1 (GlcNAc)1 (S)1. G13074 + H2O <=> G01391 + N-Acetyl-D-glucosamine (R07809, EC 3.2.1.52). Catalysed by hexosaminidase: NAG1_1 (QC761_109530).
(Gal)1 (GlcNAc)2 (S)2 => (Gal)1 (GlcNAc)1 (S)1. G13073 + H2O <=> G01391 + N-Acetyl-D-glucosamine 6-sulfate (R07810, EC 3.2.1.52). Catalysed by hexosaminidase: NAG1_1.
(GlcA)1 (GlcNAc)2 <=> (GlcA)1 (GlcNAc)1. G00711 + H2O <=> G10008 + N-Acetyl-D-glucosamine (R10831, EC 3.2.1.52). Catalysed by beta-N-acetylhexosaminidase: QC761_408720.
